One subsystem of EMBL GEMs Mycobacterium heidelbergense DSM 44471, a genome-scale metabolic model of Mycobacterium heidelbergense DSM 44471: 114 reactions and 100 genes.
The model file names no subsystems; reactions are grouped by the subsystem or pathway that their identifiers have in BiGG, VMH, KEGG or MetaCyc, so a group may be only a fragment of its pathway.

reaction | equation | compartment | EC | gene rule | PMID
4-amino-4-deoxychorismate synthase | Chorismate + L-Glutamine → 4-amino-4-deoxychorismate + L-Glutamate | cytosol | 2.6.1.85 | WP_083073617.1 and WP_083075369.1 | -
4-aminobenzoate synthase | 4-amino-4-deoxychorismate → 4-Aminobenzoate + H+ + Pyruvate | cytosol | 4.1.3.38 | WP_083072253.1 or WP_083074256.1 | -
Dihydropteroate synthase | 4-Aminobenzoate + 6-hydroxymethyl-dihydropterin pyrophosphate → Dihydropteroate + Diphosphate | cytosol | 2.5.1.15 | WP_083073388.1 or WP_083073742.1 | -
Dihydrofolate synthase | ATP + Dihydropteroate + L-Glutamate → ADP + 7,8-Dihydrofolate + H+ + Phosphate | cytosol | 6.3.2.17 | WP_083072027.1 | -
Dihydrofolate reductase | 7,8-Dihydrofolate + H+ + NADPH ⇌ NADP+ + 5,6,7,8-Tetrahydrofolate | cytosol | 1.5.1.3 | WP_083072719.1 | -
1-deoxy-D-xylulose 5-phosphate synthase | Glyceraldehyde 3-phosphate + H+ + Pyruvate → CO2 + 1-deoxy-D-xylulose 5-phosphate | cytosol | 2.2.1.7 | WP_083072657.1 | -
1-deoxy-D-xylulose reductoisomerase | 1-deoxy-D-xylulose 5-phosphate + H+ + NADPH → 2-C-methyl-D-erythritol 4-phosphate + NADP+ | cytosol | 1.1.1.267 | WP_083072821.1 | -
2-C-methyl-D-erythritol 4-phosphate cytidylyltransferase | 2-C-methyl-D-erythritol 4-phosphate + CTP + H+ → 4-(cytidine 5'-diphospho)-2-C-methyl-D-erythritol + Diphosphate | cytosol | 2.7.7.60 | WP_083073712.1 | -
4-(cytidine 5'-diphospho)-2-C-methyl-D-erythritol kinase | 4-(cytidine 5'-diphospho)-2-C-methyl-D-erythritol + ATP → 2-phospho-4-(cytidine 5'-diphospho)-2-C-methyl-D-erythritol + ADP + H+ | cytosol | 2.7.1.148 | WP_083073591.1 | -
2-C-methyl-D-erythritol 2,4-cyclodiphosphate synthase | 2-phospho-4-(cytidine 5'-diphospho)-2-C-methyl-D-erythritol → 2-C-methyl-D-erythritol 2,4-cyclodiphosphate + CMP | cytosol | 4.6.1.12 | WP_083073711.1 | -
2C-methyl-D-erythritol 2,4 cyclodiphosphate dehydratase | 2-C-methyl-D-erythritol 2,4-cyclodiphosphate + NADH → 1-hydroxy-2-methyl-2-(E)-butenyl 4-diphosphate + H2O + NAD+ | cytosol | - | WP_083072817.1 | -
1-hydroxy-2-methyl-2-(E)-butenyl 4-diphosphate reductase (dmpp) | H+ + 1-hydroxy-2-methyl-2-(E)-butenyl 4-diphosphate + NADH → Dimethylallyl diphosphate + H2O + NAD+ | cytosol | 1.17.1.2 | WP_083073284.1 or WP_083075281.1 | -
Dimethylallyltranstransferase | Dimethylallyl diphosphate + Isopentenyl diphosphate → Geranyl diphosphate + Diphosphate | cytosol | 2.5.1.1 | WP_083077000.1 | -
Geranyltranstransferase | Geranyl diphosphate + Isopentenyl diphosphate → Farnesyl diphosphate + Diphosphate | cytosol | 2.5.1.10 | WP_083077000.1 or WP_083077480.1 | -
Octaprenyl pyrophosphate synthase | Farnesyl diphosphate + 5 Isopentenyl diphosphate → All-trans-Octaprenyl diphosphate + 5 Diphosphate | cytosol | 2.5.1.90 | WP_083074558.1 | -
1,4-dihydroxy-2-naphthoate octaprenyltransferase | 1,4-Dihydroxy-2-naphthoate + All-trans-Octaprenyl diphosphate → 2-Demethylmenaquinone 8 + CO2 + H+ + Diphosphate | cytosol | - | WP_083074533.1 | -
S-adenosylmethione:2-demethylmenaquinone methyltransferase | 2-Demethylmenaquinone 8 + S-Adenosyl-L-methionine → S-Adenosyl-L-homocysteine + H+ + Menaquinone 8 | cytosol | - | WP_083073044.1 or WP_083077580.1 | -
1-hydroxy-2-methyl-2-(E)-butenyl 4-diphosphate reductase (ipdp) | H+ + 1-hydroxy-2-methyl-2-(E)-butenyl 4-diphosphate + NADH → H2O + Isopentenyl diphosphate + NAD+ | cytosol | 1.17.1.2 | WP_083073284.1 or WP_083075281.1 | -
Pyridoxine 5'-phosphate synthase | 1-deoxy-D-xylulose 5-phosphate + NAD+ + O-Phospho-4-hydroxy-L-threonine → CO2 + H+ + 2 H2O + NADH + Pyridoxine 5'-phosphate + Phosphate | cytosol | - | - | -
Pyridoxine 5'-phosphate oxidase | O2 + Pyridoxine 5'-phosphate → Hydrogen peroxide + Pyridoxal 5'-phosphate | cytosol | 1.4.3.5 | WP_083075117.1 or WP_083075975.1 | -
Alanine transaminase | L-Alanine + Pyridoxal 5'-phosphate → Pyridoxamine 5'-phosphate + Pyruvate | cytosol | - | - | -
Hypothetical enyme | H2O + Pyridoxamine 5'-phosphate → Phosphate + Pyridoxamine | cytosol | 3.1.3.74 | - | -
Pyridoxamine 5'-phosphate oxidase | H2O + O2 + Pyridoxamine 5'-phosphate → Hydrogen peroxide + Ammonium + Pyridoxal 5'-phosphate | cytosol | 1.4.3.5 | WP_083075117.1 or WP_083075975.1 | -
Pyridoxal 5-phosphate phosphatase | H2O + Pyridoxal 5'-phosphate → Phosphate + Pyridoxal | cytosol | 3.1.3.74 | WP_083075925.1 | -
Pyridoxal kinase | ATP + Pyridoxal → ADP + H+ + Pyridoxal 5'-phosphate | cytosol | 2.7.1.35 | - | -
Pyridoxine 5-phosphate phosphatase | H2O + Pyridoxine 5'-phosphate → Phosphate + Pyridoxine | cytosol | 3.1.3.74 | WP_083075925.1 | -
Thiazole phosphate synthesis | ATP + L-Cysteine + 1-deoxy-D-xylulose 5-phosphate + L-Tyrosine → 4-Methyl-5-(2-phosphoethyl)-thiazole + L-Alanine + AMP + CO2 + H+ + H2O + Diphosphate + 4-Hydroxy-benzyl alcohol | cytosol | - | WP_083074195.1 or WP_083074197.1 | -
Thiamine-phosphate diphosphorylase | 2-Methyl-4-amino-5-hydroxymethylpyrimidine diphosphate + 4-Methyl-5-(2-phosphoethyl)-thiazole + H+ → Diphosphate + Thiamin monophosphate | cytosol | 2.5.1.3 | WP_083074194.1 | -
Thiamine-phosphate kinase | ATP + Thiamin monophosphate → ADP + Thiamine diphosphate | cytosol | 2.7.4.16 | WP_083074710.1 | -
2-oxoglutarate decarboxylase | 2-Oxoglutarate + H+ + Thiamine diphosphate → CO2 + Succinate semialdehyde-thiamin diphosphate anion | cytosol | 4.1.1.71 | WP_083074552.1 | -
2-succinyl-6-hydroxy-2,4-cyclohexadiene 1-carboxylate synthase | Isochorismate + Succinate semialdehyde-thiamin diphosphate anion → 2-Succinyl-6-hydroxy-2,4-cyclohexadiene-1-carboxylate + Pyruvate + Thiamine diphosphate | cytosol | - | WP_083074552.1 | -
O-succinylbenzoate-CoA synthase | 2-Succinyl-6-hydroxy-2,4-cyclohexadiene-1-carboxylate → H2O + O-Succinylbenzoate | cytosol | 4.2.1.113 | WP_083074550.1 | -
O-succinylbenzoate-CoA ligase | ATP + CoA + O-Succinylbenzoate → AMP + Diphosphate + O-Succinylbenzoyl-CoA | cytosol | 6.2.1.26 | WP_083072641.1 or WP_083074541.1 | -
Naphthoate synthase | O-Succinylbenzoyl-CoA → CoA + 1,4-Dihydroxy-2-naphthoate | cytosol | 4.1.3.36 | WP_062906390.1 or WP_083074094.1 or WP_083074547.1 | -
Acidphosphatase | 2 H2O + Thiamine diphosphate → H+ + 2 Phosphate + Thiamin | cytosol | 3.1.3.2 | - | -
Gamma-glutamylcysteine synthetase | ATP + L-Cysteine + L-Glutamate → ADP + Gamma-L-Glutamyl-L-cysteine + H+ + Phosphate | cytosol | 6.3.2.2 | WP_083074867.1 | -
Glutathione synthetase | ATP + Gamma-L-Glutamyl-L-cysteine + Glycine → ADP + Reduced glutathione + H+ + Phosphate | cytosol | 6.3.2.3 | - | -
Glutathione oxidoreductase | Oxidized glutathione + H+ + NADPH ⇌ 2 Reduced glutathione + NADP+ | cytosol | 1.8.1.7 | WP_083072416.1 or WP_083072769.1 | -
Glutamyl-tRNA synthetase | ATP + L-Glutamate + TRNA (Glu) → AMP + L-Glutamyl-tRNA(Glu) + Diphosphate | cytosol | 6.1.1.24 | - | -
Glutamyl-tRNA reductase | L-Glutamyl-tRNA(Glu) + H+ + NADPH → L-Glutamate 1-semialdehyde + NADP+ + TRNA (Glu) | cytosol | 1.2.1.70 | WP_083074515.1 | -
Glutamate-1-semialdehyde aminotransferase | L-Glutamate 1-semialdehyde ⇌ 5-Amino-4-oxopentanoate | cytosol | 5.4.3.8 | WP_083074526.1 | -
Porphobilinogen synthase | 2 5-Amino-4-oxopentanoate → H+ + 2 H2O + Porphobilinogen | cytosol | 4.2.1.24 | WP_083074518.1 | -
Hydroxymethylbilane synthase | H2O + 4 Porphobilinogen → Hydroxymethylbilane + 4 Ammonium | cytosol | 4.3.1.8 | WP_083074516.1 | -
Uroporphyrinogen-III synthase | Hydroxymethylbilane → H2O + Uroporphyrinogen III | cytosol | 4.2.1.75 | WP_083074517.1 | -
Uroporphyrinogen methyltransferase | 2 S-Adenosyl-L-methionine + Uroporphyrinogen III → 2 S-Adenosyl-L-homocysteine + Dihydrosirohydrochlorin + H+ | cytosol | 2.1.1.107 | WP_083072763.1 | -
Sirohydrochlorin dehydrogenase (NAD) | Dihydrosirohydrochlorin + NAD+ → H+ + NADH + Sirohydrochlorin | cytosol | 1.3.1.76 | WP_083072763.1 | -
Sirohydrochlorin ferrochelatase | Fe2+ + Sirohydrochlorin → 3 H+ + Siroheme | cytosol | 4.99.1.4 | WP_083072763.1 | -
SHCHD3 | Dihydrosirohydrochlorin + NAD+ → H+ + NADH + Sirohydrochlorin 2 | cytosol | - | WP_083072763.1 | -
Uroporphyrinogen decarboxylase (uroporphyrinogen III) | 4 H+ + Uroporphyrinogen III → 4 CO2 + Coproporphyrinogen III | cytosol | 4.1.1.37 | WP_083072654.1 | -
Coproporphyrinogen oxidase (O2 required) | Coproporphyrinogen III + 2 H+ + O2 → 2 CO2 + 2 H2O + Protoporphyrinogen IX | cytosol | 1.3.3.3 | WP_083072078.1 | -
Protoporphyrinogen oxidase (aerobic) | 1.5 O2 + Protoporphyrinogen IX → 3 H2O + Protoporphyrin | cytosol | 1.3.3.4 | WP_083072653.1 or WP_083073492.1 | -
Ferrochelatase | Fe2+ + Protoporphyrin → 2 H+ + Protoheme | cytosol | 4.99.1.1 | WP_083075212.1 | -
O-Phospho-4-hydroxy-L-threonine:2-oxoglutarate aminotransferase | L-Glutamate + 2-Oxo-3-hydroxy-4-phosphobutanoate ⇌ 2-Oxoglutarate + O-Phospho-4-hydroxy-L-threonine | cytosol | 2.6.1.52 | WP_083075980.1 | -
4-Hydroxy-L-threonine synthase | H2O + O-Phospho-4-hydroxy-L-threonine → 4-Hydroxy-L-threonine + Phosphate | cytosol | 4.2.3.1 | WP_083073498.1 | -
4-Hydroxy-L-threonine kinase | 4-Hydroxy-L-threonine + ATP → ADP + H+ + O-Phospho-4-hydroxy-L-threonine | cytosol | 2.7.1 | - | -
Aspartate 1-decarboxylase | L-Aspartate + H+ → Beta-Alanine + CO2 | cytosol | 4.1.1.15 | WP_083073735.1 | -
Pantothenate synthase | Beta-Alanine + ATP + (R)-Pantoate → AMP + H+ + (R)-Pantothenate + Diphosphate | cytosol | 6.3.2.1 | WP_083073736.1 | -
Pantothenate kinase | ATP + (R)-Pantothenate → D-4'-Phosphopantothenate + ADP + H+ | cytosol | 2.7.1.33 | WP_083073734.1 or WP_083077481.1 | -
Phosphopantothenate-cysteine ligase | D-4'-Phosphopantothenate + CTP + L-Cysteine → N-((R)-4-Phosphopantothenoyl)-L-cysteine + CMP + H+ + Diphosphate | cytosol | 6.3.2.5 | WP_083074309.1 | -
Phosphopantothenoylcysteine decarboxylase | N-((R)-4-Phosphopantothenoyl)-L-cysteine + H+ → CO2 + Pantetheine 4'-phosphate | cytosol | 4.1.1.36 | WP_083074309.1 | -
Pantetheine-phosphate adenylyltransferase | ATP + H+ + Pantetheine 4'-phosphate → Dephospho-CoA + Diphosphate | cytosol | 2.7.7.3 | WP_083074586.1 | -
Dephospho-CoA kinase | ATP + Dephospho-CoA → ADP + CoA + H+ | cytosol | 2.7.1.24 | WP_083075283.1 | -
L-aspartate oxidase | L-Aspartate + Fumarate → H+ + Iminoaspartate + Succinate | cytosol | 1.5.99 | WP_083074778.1 | -
Quinolinate synthase | Dihydroxyacetone phosphate + Iminoaspartate → 2 H2O + Phosphate + Quinolinate | cytosol | 2.5.1.72 | WP_083074847.1 | -
Nicotinate-nucleotide diphosphorylase (carboxylating) | 2 H+ + 5-Phospho-alpha-D-ribose 1-diphosphate + Quinolinate → CO2 + Nicotinate D-ribonucleotide + Diphosphate | cytosol | 2.4.2.19 | WP_083074777.1 | -
Biotin synthase (ala-L producing) | L-Cysteine + Dethiobiotin → L-Alanine + Biotin + 2 H+ | cytosol | - | WP_083074784.1 | -
Biotin synthase | Dethiobiotin + 2 Sulfur ⇌ Biotin + Hydrogen sulfide | cytosol | 2.8.1.6 | WP_083072220.1 or WP_083074784.1 | -
Cobinamide adenyltransferase | ATP + Cobinamide + H+ ⇌ Adenosyl cobinamide + Inorganic triphosphate | cytosol | 2.5.1.17 | WP_083072765.1 | -
Cob(I)alamin adenosyltransferase | ATP + Cob(I)alamin + H+ ⇌ Adenosylcobalamin + Inorganic triphosphate | cytosol | 2.5.1.17 | WP_083072765.1 | -
Cobinamide adenyltransferase | ATP + Cobinamide + H2O → Adenosyl cobinamide + Phosphate + Diphosphate | cytosol | - | - | -
Cob(I)alamin adenosyltransferase | ATP + Cob(I)alamin + H2O → Adenosylcobalamin + Phosphate + Diphosphate | cytosol | 2.5.1.17 | - | -
Cyclic pyranopterin monophosphate synthase | GTP + H2O → Cyclic pyranopterin monophosphate + Diphosphate | cytosol | 4.1.99.18 | WP_083075629.1 and WP_083075996.1 | -
Molybdopterin synthase | Cyclic pyranopterin monophosphate + Cu2+ + 2 MoaD Protein with thiocarboxylate → 5 H+ + 2 MoaD Protein with carboxylate + Molybdopterin | cytosol | - | - | -
Molybdopterin synthase sulfurylase | ATP + H+ + MoaD Protein with carboxylate → MoaD Protein with bound AMP + Diphosphate | cytosol | - | WP_083075305.1 or WP_083075396.1 | -
MoaD sulfuration (nadh, assumed) | IscS with bound sulfur + MoaD Protein with bound AMP + NADH → AMP + IscS sulfur acceptor protein + MoaD Protein with thiocarboxylate + NAD+ | cytosol | - | - | -
ISC Cysteine desulfuration | L-Cysteine + IscS sulfur acceptor protein → L-Alanine + IscS with bound sulfur | cytosol | - | WP_083074662.1 | -
Molybdopterin adenylyltransferase | ATP + H+ + Molybdopterin → Adenylated molybdopterin + Diphosphate | cytosol | 2.7.7.75 | WP_083075630.1 | -
Bis-molybdenum cofactor synthase | Molybdenum cofactor + Adenylated molybdopterin → AMP + Bis-molybdenum cofactor + Cu2+ | cytosol | - | WP_083073637.1 or WP_083074230.1 | -
Bis-molybdopterin guanine dinucleotide synthase (single GDP) | Bis-molybdenum cofactor + GTP + H+ → Bis-molybdopterin mono-guanine dinucleotide + Diphosphate | cytosol | - | WP_083072024.1 | -
Bis-molybdopterin guanine dinucleotide synthase | Bis-molybdopterin mono-guanine dinucleotide + GTP + H+ → Bis-molybdopterin guanine dinucleotide + Diphosphate | cytosol | - | WP_083072024.1 | -
Molybdenum cofactor synthase | 2 H+ + Molybdate + Adenylated molybdopterin → AMP + Cu2+ + H2O + Molybdenum cofactor | cytosol | - | WP_083073637.1 or WP_083074230.1 | -
3,4-Dihydroxy-2-butanone-4-phosphate synthase | D-Ribulose 5-phosphate → 3,4-dihydroxy-2-butanone 4-phosphate + Formate + H+ | cytosol | 4.1.99.12 | - | -
Riboflavin synthase | 4-(1-D-Ribitylamino)-5-aminouracil + 3,4-dihydroxy-2-butanone 4-phosphate → 6,7-Dimethyl-8-(1-D-ribityl)lumazine + 2 H2O + Phosphate | cytosol | 2.5.1.78 | WP_083074325.1 and WP_083074327.1 | -
Riboflavin synthase | 2 6,7-Dimethyl-8-(1-D-ribityl)lumazine → 4-(1-D-Ribitylamino)-5-aminouracil + Riboflavin | cytosol | 2.5.1.9 | WP_083074325.1 and WP_083074327.1 | -
Riboflavin kinase | ATP + Riboflavin → ADP + FMN + H+ | cytosol | 2.7.1.26 | WP_083072743.1 | -
FMN adenylyltransferase | ATP + FMN + H+ → FAD + Diphosphate | cytosol | 2.7.7.2 | WP_083072743.1 | -
FMN reductase | FMN + H+ + NADH → Reduced FMN + NAD+ | cytosol | 1.5.1.42 | WP_083074632.1 or WP_083076278.1 | -
FMN reductase | FMN + H+ + NADPH → Reduced FMN + NADP+ | cytosol | 1.5.1.39 | WP_083074632.1 | -
Erythrose 4-phosphate dehydrogenase | D-Erythrose 4-phosphate + H2O + NAD+ ⇌ 4-Phospho-D-erythronate + 2 H+ + NADH | cytosol | 1.2.1.72 | - | -
Erythronate 4-phosphate (4per) dehydrogenase | 4-Phospho-D-erythronate + NAD+ ⇌ H+ + NADH + 2-Oxo-3-hydroxy-4-phosphobutanoate | cytosol | 1.1.1.290 | - | -
GDP diphosphokinase | ATP + GDP → AMP + H+ + Guanosine 3',5'-bis(diphosphate) | cytosol | 2.7.6.5 | - | -
Guanosine-3',5'-bis(diphosphate) 3'-diphosphatase | H2O + Guanosine 3',5'-bis(diphosphate) → GDP + Diphosphate | cytosol | 3.1.7.2 | WP_083073577.1 | -
GTP cyclohydrolase I | GTP + H2O → 2-Amino-4-hydroxy-6-(erythro-1,2,3-trihydroxypropyl)dihydropteridine triphosphate + Formate + H+ | cytosol | 3.5.4.16 | WP_083073743.1 | -
Dihydroneopterin triphosphate pyrophosphatase | 2-Amino-4-hydroxy-6-(erythro-1,2,3-trihydroxypropyl)dihydropteridine triphosphate + H2O → Dihydroneopterin monophosphate + H+ + Diphosphate | cytosol | 3.6.1.67 | WP_083073031.1 or WP_083073142.1 or WP_083073338.1 | -
Dihydroneopterin monophosphate dephosphorylase | Dihydroneopterin monophosphate + H2O → Dihydroneopterin + Phosphate | cytosol | 3.6.1.- | WP_083073142.1 or WP_083076435.1 | -
Dihydroneopterin aldolase reversible | Dihydroneopterin ⇌ 6-hydroxymethyl dihydropterin + Glycolaldehyde | cytosol | 4.1.2.25 | WP_083073741.1 | -
6-hydroxymethyl-dihydropterin pyrophosphokinase | 6-hydroxymethyl dihydropterin + ATP → 6-hydroxymethyl-dihydropterin pyrophosphate + AMP + H+ | cytosol | 2.7.6.3 | - | -
GTP cyclohydrolase II (25drapp) | GTP + 3 H2O → 2,5-Diamino-6-(ribosylamino)-4-(3H)-pyrimidinone 5'-phosphate + Formate + 2 H+ + Diphosphate | cytosol | 3.5.4.25 | - | -
Diaminohydroxyphosphoribosylaminopryrimidine deaminase (25drapp) | 2,5-Diamino-6-(ribosylamino)-4-(3H)-pyrimidinone 5'-phosphate + H+ + H2O → 5-Amino-6-(5'-phosphoribosylamino)uracil + Ammonium | cytosol | 3.5.4.26 | WP_083074322.1 | -
5-amino-6-(5-phosphoribosylamino)uracil reductase | 5-Amino-6-(5'-phosphoribosylamino)uracil + H+ + NADPH → 5-Amino-6-(5'-phosphoribitylamino)uracil + NADP+ | cytosol | 1.1.1.193 | WP_083072647.1 | -
Pyrimidine phosphatase | 5-Amino-6-(5'-phosphoribitylamino)uracil + H2O → 4-(1-D-Ribitylamino)-5-aminouracil + Phosphate | cytosol | 3.1.3.- | - | -
GTP diphosphokinase | ATP + GTP → AMP + Guanosine 3'-diphosphate 5'-triphosphate + H+ | cytosol | 2.7.6.5 | WP_083072848.1 | -
Guanosine 3'-diphosphate 5'-triphosphate 3'-diphosphatase | Guanosine 3'-diphosphate 5'-triphosphate + H2O → GTP + Diphosphate | cytosol | 3.1.7.2 | WP_083073577.1 | -
Hydroxyethylthiazole kinase | 4-Methyl-5-(2-hydroxyethyl)-thiazole + ATP → 4-Methyl-5-(2-phosphoethyl)-thiazole + ADP + H+ | cytosol | 2.7.1.50 | - | -
Hydroxymethylpyrimidine kinase (ATP) | 4-Amino-5-hydroxymethyl-2-methylpyrimidine + ATP → 4-Amino-2-methyl-5-phosphomethylpyrimidine + ADP + H+ | cytosol | 2.7.1.49 | WP_083074210.1 | -
Phosphomethylpyrimidine kinase | 4-Amino-2-methyl-5-phosphomethylpyrimidine + ATP → 2-Methyl-4-amino-5-hydroxymethylpyrimidine diphosphate + ADP | cytosol | 2.7.4.7 | WP_083074210.1 | -
Isochorismate synthase | Chorismate ⇌ Isochorismate | cytosol | 5.4.4.2 | WP_083073146.1 | -
3-methyl-2-oxobutanoate hydroxymethyltransferase | 3-Methyl-2-oxobutanoate + H2O + 5,10-Methylenetetrahydrofolate → 2-Dehydropantoate + 5,6,7,8-Tetrahydrofolate | cytosol | 2.1.2.11 | WP_083074465.1 | -
2-dehydropantoate 2-reductase | 2-Dehydropantoate + H+ + NADPH → NADP+ + (R)-Pantoate | cytosol | 1.1.1.169 | WP_083077418.1 | -
NAD diphosphatase | H2O + NAD+ → AMP + 2 H+ + NMN | cytosol | 3.6.1.9 | WP_083073130.1 or WP_083074664.1 | -
NMN nucleosidase | H2O + NMN → H+ + Nicotinamide + Alpha-D-Ribose 5-phosphate | cytosol | 3.2.2.14 | - | -
Nicotinamidase | H2O + Nicotinamide → Nicotinate + Ammonium | cytosol | 3.5.1.19 | WP_083072036.1 or WP_083072574.1 or WP_083077324.1 | -
NAD kinase | ATP + NAD+ → ADP + H+ + NADP+ | cytosol | 2.7.1.23 | WP_083076084.1 | -
Ribosylnicotinamide kinase | ATP + N Ribosylnicotinamide C11H15N2O5 → ADP + H+ + NMN | cytosol | 2.7.1.22 | WP_083076388.1 | -

Subsystem: Cofactor and Prosthetic Group Biosynthesis